A KEGG organism pathway
Organism: Pseudomonas lijiangensis (Prokaryotes > Bacteria > other Gammaproteobacteria > Pseudomonas)
Genes are placed on KEGG's reference pathway by orthology. The organism may not use every step.

Interactions and regulation (reference wiring, genes placed by orthology)
- KQP88_06890 [qseC]/KQP88_13405 [qseC] activates KQP88_06895 [qseB]/KQP88_13410 [qseB] and KQP88_14390 [kdpE] by phosphorylation.
- KQP88_06895 [qseB]/KQP88_13410 [qseB] induces expression of KQP88_24985 [flhD] and flhC.
- crp/KQP88_01500 [crp] induces expression of KQP88_00205 [zur].
- KQP88_12180 [toxJ]/KQP88_12610 [toxJ] induces expression of ribA, ribD and adeC/KQP88_13255 [oprM]/KQP88_19445 [oprM].

Genes
- hfq (KQP88_02745): RNA chaperone Hfq [K03666]
- trpE (KQP88_03125): anthranilate synthase component I [K01657; EC 4.1.3.27]
- KQP88_22075: aminodeoxychorismate/anthranilate synthase component II [K01658; EC 4.1.3.27]
- KQP88_13465: 3-deoxy-7-phosphoheptulonate synthase [K01626; EC 2.5.1.54]
- KQP88_14275: 3-deoxy-7-phosphoheptulonate synthase [K01626; EC 2.5.1.54]
- KQP88_17645: 3-deoxy-7-phosphoheptulonate synthase class II [K01626; EC 2.5.1.54]
- KQP88_06890: sensor histidine kinase N-terminal domain-containing protein [K07645; EC 2.7.13.3]
- KQP88_13405: sensor histidine kinase N-terminal domain-containing protein [K07645; EC 2.7.13.3]
- KQP88_06895: response regulator [K07666]
- KQP88_13410: response regulator [K07666]
- KQP88_24985: flagellar transcriptional regulator FlhD [K02403]
- flhC (KQP88_24990): flagellar transcriptional regulator FlhC [K02402]
- KQP88_14390: response regulator [K07667]
- KQP88_03100: polyamine ABC transporter substrate-binding protein [K02055]
- KQP88_10475: ABC transporter substrate-binding protein [K02055]
- KQP88_11365: ABC transporter substrate-binding protein [K02055]
- KQP88_16955: extracellular solute-binding protein [K02055]
- KQP88_22780: ABC transporter substrate-binding protein [K02055]
- KQP88_03110: ABC transporter permease [K02053]
- KQP88_10465: ABC transporter permease [K02053]
- KQP88_11385: ABC transporter permease [K02053]
- KQP88_16970: ABC transporter permease [K02053]
- KQP88_22770: ABC transporter permease subunit [K02053]
- KQP88_22775: ABC transporter permease [K02053]
- KQP88_03105: ABC transporter permease [K02054]
- KQP88_10470: ABC transporter permease [K02054]
- KQP88_11390: ABC transporter permease [K02054]
- KQP88_16965: ABC transporter permease subunit [K02054]
- KQP88_03095: ABC transporter ATP-binding protein [K02052]
- KQP88_10460: ABC transporter ATP-binding protein [K02052]
- KQP88_11395: ABC transporter ATP-binding protein [K02052]
- KQP88_16975: ABC transporter ATP-binding protein [K02052]
- KQP88_22765: ABC transporter ATP-binding protein [K02052]
- KQP88_02860: ABC transporter substrate-binding protein [K01999]
- KQP88_18520: branched-chain amino acid ABC transporter substrate-binding protein [K01999]
- KQP88_02865: branched-chain amino acid ABC transporter permease LivH [K01997]
- livH (KQP88_18525): high-affinity branched-chain amino acid ABC transporter permease LivH [K01997]
- livM (KQP88_02870): high-affinity branched-chain amino acid ABC transporter permease LivM [K01998]
- KQP88_18530: high-affinity branched-chain amino acid ABC transporter permease LivM [K01998]
- KQP88_02875: ATP-binding cassette domain-containing protein [K01995]
- livG (KQP88_18535): high-affinity branched-chain amino acid ABC transporter ATP-binding protein LivG [K01995]
- KQP88_02880: ABC transporter ATP-binding protein [K01996]
- KQP88_18540: ABC transporter ATP-binding protein [K01996]
- fadD1 (KQP88_18470): long-chain-fatty-acid--CoA ligase FadD1 [K01897; EC 6.2.1.3]
- KQP88_01500: Crp/Fnr family transcriptional regulator [K10914]
- crp (KQP88_22055): cAMP-activated global transcriptional regulator CRP [K10914]
- KQP88_00205: transcriptional repressor [K09823]
- KQP88_12180: helix-turn-helix transcriptional regulator [K20330]
- KQP88_12610: helix-turn-helix transcriptional regulator [K20330]
- ribA (KQP88_21555): GTP cyclohydrolase II [K01497; EC 3.5.4.25]
- ribD (KQP88_21590): bifunctional diaminohydroxyphosphoribosylaminopyrimidine deaminase/5-amino-6-(5-phosphoribosylamino)uracil reductase RibD [K11752; EC 3.5.4.26, 1.1.1.193]
- adeC (KQP88_12175): AdeC/AdeK/OprM family multidrug efflux complex outer membrane factor [K18139]
- KQP88_13255: efflux transporter outer membrane subunit [K18139]
- KQP88_19445: AdeC/AdeK/OprM family multidrug efflux complex outer membrane factor [K18139]
- KQP88_23850: ABC transporter substrate-binding protein [K02035]
- KQP88_09635: ABC transporter substrate-binding protein [K02035]
- KQP88_09805: ABC transporter substrate-binding protein [K02035]
- KQP88_11335: ABC transporter substrate-binding protein [K02035]
- KQP88_12200: ABC transporter substrate-binding protein [K02035]
- KQP88_12670: ABC transporter substrate-binding protein [K02035]
- KQP88_12895: ABC transporter substrate-binding protein [K02035]
- KQP88_23845: ABC transporter permease [K02033]
- KQP88_09630: ABC transporter permease [K02033]
- KQP88_09800: ABC transporter permease [K02033]
- KQP88_11315: ABC transporter permease [K02033]
- KQP88_12205: ABC transporter permease [K02033]
- KQP88_12665: ABC transporter permease [K02033]
- KQP88_12900: ABC transporter permease [K02033]
- KQP88_23840: ABC transporter permease [K02034]
- KQP88_09625: ABC transporter permease [K02034]
- KQP88_09795: ABC transporter permease [K02034]
- KQP88_11320: ABC transporter permease [K02034]
- KQP88_12210: ABC transporter permease [K02034]
- KQP88_12660: ABC transporter permease [K02034]
- KQP88_12905: ABC transporter permease [K02034]
- KQP88_23835: ABC transporter ATP-binding protein [K02031]
- KQP88_09620: ABC transporter ATP-binding protein [K02031]
- KQP88_09790: ABC transporter ATP-binding protein [K02031]
- KQP88_11325: ABC transporter ATP-binding protein [K02031]
- KQP88_12215: ABC transporter ATP-binding protein [K02031]
- KQP88_12655: ABC transporter ATP-binding protein [K02031]
- KQP88_12910: ABC transporter ATP-binding protein [K02031]
- KQP88_09615: ATP-binding cassette domain-containing protein [K02032]
- KQP88_09785: ABC transporter ATP-binding protein [K02032]
- KQP88_11330: ABC transporter ATP-binding protein [K02032]
- KQP88_12220: ATP-binding cassette domain-containing protein [K02032]
- yidC (KQP88_25150): membrane protein insertase YidC [K03217]
- secE (KQP88_21925): preprotein translocase subunit SecE [K03073]
- secG (KQP88_03815): preprotein translocase subunit SecG [K03075]
- secY (KQP88_21760): preprotein translocase subunit SecY [K03076]
- yajC (KQP88_05435): preprotein translocase subunit YajC [K03210]
- secA (KQP88_19875): preprotein translocase subunit SecA [K03070; EC 7.4.2.8]
- ftsY (KQP88_23215): signal recognition particle-docking protein FtsY [K03110]
- secB (KQP88_23940): protein-export chaperone SecB [K03071]
- ffh (KQP88_05745): signal recognition particle protein [K03106; EC 3.6.5.4]

The pathway described above: Quorum sensing - Pseudomonas lijiangensis
KEGG pathway plij02024
Class: Cellular Processes > Cellular community - prokaryotes
